# Protein homeostasis > ubiquitin-proteasome system > ubiquitin-fold protein conjugation > ubiquitin conjugation (ubiquitylation) > ubiquitin-ligase E3 activities > U-Box E3 ligase activities > bifunctional co-chaperone and E3 ubiquitin ligase (CHIP)

Organism: Anthoceros agrestis
Source: MapMan bin assignment (PLAZA 5.0)

Genes assigned to this bin (1):
- AagrBONN_evm.TU.Sc2ySwM_228.2277

Identifier: 19.2.2.1.4.2.3
Parent bin: Protein homeostasis > ubiquitin-proteasome system > ubiquitin-fold protein conjugation > ubiquitin conjugation (ubiquitylation) > ubiquitin-ligase E3 activities > U-Box E3 ligase activities
